A KEGG organism pathway
Organism: Roseomonas mucosa (Prokaryotes > Bacteria > Alphaproteobacteria > Roseomonas)
The steps and any description are KEGG's general ones. This genome's genes are matched to them by orthology.
Only part of this genome's gene assignments is listed here.

Reactions
3-Hydroxy-3-(4-methylpent-3-en-1-yl)glutaryl-CoA => 7-Methyl-3-oxo-6-octenoyl-CoA. 3-Hydroxy-3-(4-methylpent-3-en-1-yl)glutaryl-CoA <=> 7-Methyl-3-oxo-6-octenoyl-CoA + Acetate (R08090, EC 4.1.3.4). Catalysed by hydroxymethylglutaryl-CoA lyase: FOB66_04110.
7-Methyl-3-oxo-6-octenoyl-CoA => 5-Methylhex-4-enoyl-CoA. 7-Methyl-3-oxo-6-octenoyl-CoA + CoA <=> 5-Methylhex-4-enoyl-CoA + Acetyl-CoA (R08091, EC 2.3.1.16). Catalysed by acetyl-CoA acyltransferase: FOB66_20295.
(2E)-5-Methylhexa-2,4-dienoyl-CoA => 3-Hydroxy-5-methylhex-4-enoyl-CoA. (2E)-5-Methylhexa-2,4-dienoyl-CoA + H2O <=> 3-Hydroxy-5-methylhex-4-enoyl-CoA (R08093, EC 4.2.1.17). Catalysed by enoyl-CoA hydratase: FOB66_13910.
3-Hydroxy-5-methylhex-4-enoyl-CoA => 5-Methyl-3-oxo-4-hexenoyl-CoA. 3-Hydroxy-5-methylhex-4-enoyl-CoA + NAD+ <=> 5-Methyl-3-oxo-4-hexenoyl-CoA + NADH + H+ (R08094, EC 1.1.1.35). Catalysed by 3-hydroxyacyl-CoA dehydrogenase: FOB66_00580.
5-Methyl-3-oxo-4-hexenoyl-CoA => 3-Methylcrotonyl-CoA. 5-Methyl-3-oxo-4-hexenoyl-CoA + CoA <=> 3-Methylcrotonyl-CoA + Acetyl-CoA (R08095, EC 2.3.1.16). Catalysed by acetyl-CoA acyltransferase: FOB66_20295.
cis-2-Methyl-5-isopropylhexa-2,5-dienoyl-CoA => 3-Hydroxy-2,6-dimethyl-5-methylene-heptanoyl-CoA. cis-2-Methyl-5-isopropylhexa-2,5-dienoyl-CoA + H2O <=> 3-Hydroxy-2,6-dimethyl-5-methylene-heptanoyl-CoA (R06411, EC 4.2.1.17). Catalysed by enoyl-CoA hydratase: FOB66_13910.
trans-2-Methyl-5-isopropylhexa-2,5-dienoyl-CoA => 3-Hydroxy-2,6-dimethyl-5-methylene-heptanoyl-CoA. trans-2-Methyl-5-isopropylhexa-2,5-dienoyl-CoA + H2O <=> 3-Hydroxy-2,6-dimethyl-5-methylene-heptanoyl-CoA (R06412, EC 4.2.1.17). Catalysed by enoyl-CoA hydratase: FOB66_13910.

Name of this pathway: Pinene, camphor and geraniol degradation - Roseomonas mucosa
KEGG pathway rmuc00907
Class: Metabolism > Metabolism of terpenoids and polyketides
